Glycerophospholipid metabolism - Pseudomonas coronafaciens pv. oryzae
KEGG pathway pcof00564
Organism: Pseudomonas coronafaciens pv. oryzae (Prokaryotes > Bacteria > other Gammaproteobacteria > Pseudomonas)
Projected from a reference pathway through KEGG orthologs, so not all of it need apply to this organism.
Class: Metabolism > Lipid metabolism

## Phosphatidylethanolamine (PE) biosynthesis, PA => PS => PE (module M00093, complete in this genome)
Step 1: Phosphatidate => CDP-diacylglycerol. CTP + Phosphatidate <=> Diphosphate + CDP-diacylglycerol (R01799, EC 2.7.7.41). Catalysed by phosphatidate cytidylyltransferase: POR16_17490.
Step 2: CDP-diacylglycerol => Phosphatidylserine. CDP-diacylglycerol + L-Serine <=> CMP + Phosphatidylserine (R01800, EC 2.7.8.8). Catalysed by CDP-diacylglycerol---serine O-phosphatidyltransferase: pssA (POR16_14775); CDP-diacylglycerol---serine O-phosphatidyltransferase: pssA (POR16_19930).
Step 3: Phosphatidylserine => Phosphatidylethanolamine. Phosphatidylserine <=> Phosphatidylethanolamine + CO2 (R02055, EC 4.1.1.65). Catalysed by phosphatidylserine decarboxylase: psd (POR16_02505).

## Further reactions
* 1,2-Diacyl-sn-glycerol => Phosphatidate. ATP + 1,2-Diacyl-sn-glycerol <=> ADP + Phosphatidate (R02240, EC 2.7.1.107). Catalysed by diacylglycerol kinase (ATP): POR16_17300.
* sn-Glycero-3-phosphocholine => sn-Glycerol 3-phosphate + Choline. sn-Glycero-3-phosphocholine + H2O <=> Choline + sn-Glycerol 3-phosphate (R01030, EC 3.1.4.46). Catalysed by glycerophosphoryl diester phosphodiesterase: POR16_08615, POR16_14765, POR16_21870.
* sn-Glycerol 3-phosphate <=> Glycerone phosphate. sn-Glycerol 3-phosphate + NAD+ <=> Glycerone phosphate + NADH + H+ (R00842, EC 1.1.1.94). Catalysed by glycerol-3-phosphate dehydrogenase (NAD(P)+): POR16_09230.
* 1-Acyl-sn-glycerol 3-phosphate => Phosphatidate. Phosphatidate + CoA <=> 1-Acyl-sn-glycerol 3-phosphate + Acyl-CoA (R02241, EC 2.3.1.51). Catalysed by 1-acyl-sn-glycerol-3-phosphate acyltransferase: POR16_25450.
* sn-Glycerol 3-phosphate <=> Glycerone phosphate. sn-Glycerol 3-phosphate + NADP+ <=> Glycerone phosphate + NADPH + H+ (R00844, EC 1.1.1.94). Catalysed by glycerol-3-phosphate dehydrogenase (NAD(P)+): POR16_09230.
* sn-Glycerol 3-phosphate <=> Glycerone phosphate. sn-Glycerol 3-phosphate + FAD <=> Glycerone phosphate + FADH2 (R00848, EC 1.1.5.3). Catalysed by glycerol-3-phosphate dehydrogenase: POR16_05795.
* sn-Glycerol 3-phosphate => 1-Acyl-sn-glycerol 3-phosphate. sn-Glycerol 3-phosphate + Acyl-CoA <=> 1-Acyl-sn-glycerol 3-phosphate + CoA (R00851, EC 2.3.1.15). Catalysed by glycerol-3-phosphate O-acyltransferase: plsB (POR16_17590).
* sn-Glycerol 3-phosphate => 1-Acyl-sn-glycerol 3-phosphate. Acyl phosphate + sn-Glycerol 3-phosphate <=> 1-Acyl-sn-glycerol 3-phosphate + Orthophosphate (R12241, EC 2.3.1.275). Catalysed by acyl phosphate:glycerol-3-phosphate acyltransferase: plsY (POR16_22795).
* Ethanolamine <=> Acetaldehyde. Ethanolamine <=> Acetaldehyde + Ammonia (R00749, EC 4.3.1.7). Catalysed by ethanolamine ammonia-lyase large subunit: eutB (POR16_21535); ethanolamine ammonia-lyase small subunit: eutC (POR16_21540).
* sn-Glycero-3-phosphoethanolamine => Ethanolamine + sn-Glycerol 3-phosphate. sn-Glycero-3-phosphoethanolamine + H2O <=> Ethanolamine + sn-Glycerol 3-phosphate (R01470, EC 3.1.4.46). Catalysed by glycerophosphoryl diester phosphodiesterase: POR16_08615, POR16_14765, POR16_21870.
* CDP-diacylglycerol => Phosphatidylglycerophosphate. CDP-diacylglycerol + sn-Glycerol 3-phosphate <=> CMP + Phosphatidylglycerophosphate (R01801, EC 2.7.8.5). Catalysed by CDP-diacylglycerol---glycerol-3-phosphate 3-phosphatidyltransferase: pgsA (POR16_13005).
* Phosphatidylglycerol => Cardiolipin. 2 Phosphatidylglycerol <=> Cardiolipin + Glycerol (R07390, EC 2.7.8.-). Catalysed by cardiolipin synthase A/B: POR16_05175, clsB (POR16_14940), cls (POR16_25010).
* Phosphatidylglycerol => Cardiolipin. Phosphatidylglycerol + Phosphatidylethanolamine <=> Cardiolipin + Ethanolamine (R11062, EC 2.7.8.-). Catalysed by cardiolipin synthase C: family.
* CDP-diacylglycerol => Phosphatidylcholine. CDP-diacylglycerol + Choline <=> CMP + Phosphatidylcholine (R05794, EC 2.7.8.24). Catalysed by phosphatidylcholine synthase: POR16_19815.

## Other genes on the map
* POR16_00095: phospholipase

## Modules complete in this genome
* Phosphatidylethanolamine (PE) biosynthesis, PA => PS => PE (M00093)
